AMP biosynthesis via de novo pathway in Candidatus Liberibacter solanacearum

Class: Purine metabolism. Proteins placed by automatic annotation (unreviewed entries).

Sub-pathway: AMP from IMP
Step 1 of 2: adenylosuccinate synthase (EC 6.3.4.4). Genes: purA (DJ66_0717, A0A0F4VL39)
  IMP + L-aspartate + GTP = N(6)-(1,2-dicarboxyethyl)-AMP + GDP + phosphate + 2 H(+) [RHEA:15753]
Step 2 of 2: adenylosuccinate lyase (EC 4.3.2.2). Genes: DJ66_0448 (A0A0F4VJT9)
  (2S)-2-[5-amino-1-(5-phospho-beta-D-ribosyl)imidazole-4-carboxamido]succinate = 5-amino-1-(5-phospho-beta-D-ribosyl)imidazole-4-carboxamide + fumarate [RHEA:23920]
  N(6)-(1,2-dicarboxyethyl)-AMP = fumarate + AMP [RHEA:16853]
